Organism: Beta vulgaris subsp. vulgaris
Source: SugarbeetCyc enzyme list, placed on PMN pathways by enzyme name (computationally predicted pathway/genome database)

Reactions in order:
1. L-tryptophan + pyruvate <=> L-alanine + (indol-3-yl)pyruvate (EC 2.6.1.99)
   no enzyme is linked to this step in the database
2. (indol-3-yl)pyruvate + NADPH + dioxygen + H+ => (indol-3-yl)acetate + CO2 + NADP+ + H2O (EC 1.14.13.168)
   enzyme: indole-3-pyruvate monooxygenase, encoded by BV7_165940_QSNW, BV7_166410_JQSA, BV8_196270_RAMP, BV8_196280_FZRZ, BV2_023870_ZUIS, BV2_023880_SQHZ, BV2_031740_MPZW, BV_010870_OTTC, BV2_043460_WAJO

Genes (9): BV7_165940_QSNW, BV7_166410_JQSA, BV8_196270_RAMP, BV8_196280_FZRZ, BV2_023870_ZUIS, BV2_023880_SQHZ, BV2_031740_MPZW, BV_010870_OTTC, BV2_043460_WAJO

This is the pathway indole-3-acetate biosynthesis I

Identifier: PWYDQC-4
Synonyms: auxin biosynthesis; IPA auxin biosynthesis; IAA biosynthesis I; indole-3-acetic acid biosynthesis I
Pathway class: Auxin Biosynthesis
Evidence in the reference record: computational

Summary (from the reference record of this pathway):
The phytohormone family of auxins regulates many plant biological processes including cell division, elongation, differentiation, root initiation, tropic responses, flowering, fruit ripening, and senescence [PMID 15749753]. Indole-3-acetic acid (IAA) is the most abundant natural plant auxin. This is the main tryptophan-dependent pathway for auxin biosynthesis in Arabidopsis thaliana and most likely other plants as well [PMID 22025724, 22155950]. Prior to the work of [PMID 22025724], each of the 2 reactions in this pathway were believed to participate in separate tryptophan-dependent pathways for auxin synthesis, one involving indole-3-pyruvate (IPA) and one involving a tryptamine intermediate (see indole-3-acetate biosynthesis II for a diagram that integrates the various pathway that have been suggested for IAA biosynthesis). However, it has now been shown that both enzymes participate in a simple pathway that generates indole-3-acetate from L-tryptophan in two steps [PMID 22025724]. Studies of Arabidopsis mutants indicate that indole acetaldehyde, previously considered an intermediate in the conversion of IPA to IAA, is not formed [PMID 22025724]. The pathway has been confirmed in several ways, including expression of the Arabidopsis YUC2 protein in E coli [PMID 22025724]. Mutations in the orthologous maize genes spi1 and vt2 greatly reduce auxin levels and have severe phenotypes, indicating that this pathway is important in maize as well [PMID 18799737, 21335375]. Double spi1/vt2 mutants have the same reduction in auxin levels as the vt2 single mutant, supporting the conclusion that these genes function in the same pathway [PMID 21335375].
